Glycerol degradation via glycerol kinase pathway in Mycolicibacterium arabiense

Class: Polyol metabolism. Proteins placed by automatic annotation (unreviewed entries).

Sub-pathway: sn-glycerol 3-phosphate from glycerol
Step 1 of 1: glycerol kinase (EC 2.7.1.30). Genes: glpK (MARA_45970, A0A7I7S4C1)
  glycerol + ATP = sn-glycerol 3-phosphate + ADP + H(+) [RHEA:21644]
